Alpha-ribazole biosynthesis in Chimaeribacter coloradensis

Class: Nucleoside biosynthesis. Proteins placed by automatic annotation (unreviewed entries).

Sub-pathway: alpha-ribazole from 5,6-dimethylbenzimidazole
Step 1 of 2: nicotinate-nucleotide--dimethylbenzimidazole phosphoribosyltransferase (EC 2.4.2.21). Genes: cobT (CYR32_14410, A0A2N5DZF9)
  5,6-dimethylbenzimidazole + nicotinate beta-D-ribonucleotide = alpha-ribazole 5'-phosphate + nicotinate + H(+) [RHEA:11196]
